Organism: Brooklawnia sp. SH051, genome GCF_030297015.1 (Actinomycetota); 8 of 10 orthologous groups of one pathway present.

- AcoB, Pyruvate/2-oxoglutarate/acetoin dehydrogenase complex, dehydrogenase (E1) component, beta subunit (COG0022; EC 1.2.4.1): QUE25_RS01085 (WP_286266751.1, 736 aa), QUE25_RS05535 (WP_286268149.1, 338 aa), QUE25_RS06180 (WP_286268508.1, 334 aa)
- AceF, Pyruvate/2-oxoglutarate dehydrogenase complex, dihydrolipoamide acyltransferase (E2) component (COG0508; EC 2.3.1.12): QUE25_RS01080 (WP_286266750.1, 426 aa), QUE25_RS02875 (WP_286267389.1, 573 aa), QUE25_RS05540 (WP_286268150.1, 512 aa), QUE25_RS06175 (WP_286268507.1, 408 aa), QUE25_RS13935 (WP_286266036.1, 1242 aa)
- PorA, Pyruvate:ferredoxin oxidoreductase or related 2-oxoacid:ferredoxin oxidoreductase, alpha subunit (COG0674; EC 1.2.7.1): QUE25_RS00750 (WP_286266629.1, 1678 aa), QUE25_RS05970 (WP_286268504.1, 1230 aa), QUE25_RS10745 (WP_286264841.1, 615 aa), QUE25_RS11500 (WP_286265103.1, 1190 aa)
- PorB, Pyruvate:ferredoxin oxidoreductase or related 2-oxoacid:ferredoxin oxidoreductase, beta subunit (COG1013; EC 1.2.7.1): QUE25_RS00750 (WP_286266629.1, 1678 aa), QUE25_RS05970 (WP_286268504.1, 1230 aa), QUE25_RS10740 (WP_286264839.1, 362 aa), QUE25_RS11500 (WP_286265103.1, 1190 aa)
- PorG, Pyruvate:ferredoxin oxidoreductase or related 2-oxoacid:ferredoxin oxidoreductase, gamma subunit (COG1014; EC 1.2.7.1): QUE25_RS00750 (WP_286266629.1, 1678 aa), QUE25_RS05970 (WP_286268504.1, 1230 aa), QUE25_RS10745 (WP_286264841.1, 615 aa), QUE25_RS11500 (WP_286265103.1, 1190 aa)
- AcoA, TPP-dependent pyruvate or acetoin dehydrogenase subunit alpha (COG1071; EC 1.2.4.1): QUE25_RS01085 (WP_286266751.1, 736 aa), QUE25_RS05530 (WP_286268148.1, 331 aa), QUE25_RS06185 (WP_286268268.1, 383 aa)
- PorD, Pyruvate:ferredoxin oxidoreductase or related 2-oxoacid:ferredoxin oxidoreductase, delta subunit (COG1144; EC 1.2.7.1): QUE25_RS00750 (WP_286266629.1, 1678 aa), QUE25_RS05965 (WP_286268231.1, 544 aa)
- AceE, Pyruvate dehydrogenase complex, dehydrogenase (E1) component (COG2609; EC 1.2.4.1): QUE25_RS13500 (WP_286265865.1, 914 aa)
Not found in this genome: PflD (COG1882), PDC1 (COG3961)

Pathway or system: Pyruvate oxidation.
